A KEGG organism pathway
Organism: Sporothrix schenckii (Eukaryotes > Fungi > Ascomycetes > Sordariomycetes)
The steps and any description are KEGG's general ones. This genome's genes are matched to them by orthology.

Reaction sequence 1:
1. D-Mannose => D-Mannose 6-phosphate. ATP + D-Mannose <=> ADP + D-Mannose 6-phosphate (R01326, EC 2.7.1.1). Catalysed by hexokinase: SPSK_08897, SPSK_08921, SPSK_05149, SPSK_08793.
2. D-Mannose 6-phosphate <=> D-Mannose 1-phosphate (R01818, EC 5.4.2.8). Catalysed by phosphomannomutase: SPSK_06519.
3. D-Mannose 1-phosphate => GDP-mannose. GTP + D-Mannose 1-phosphate <=> Diphosphate + GDP-mannose (R00885, EC 2.7.7.13). Catalysed by mannose-1-phosphate guanylyltransferase: SPSK_06231, SPSK_05236.

Further reactions:
D-Fructose 6-phosphate <=> D-Mannose 6-phosphate. D-Mannose 6-phosphate <=> D-Fructose 6-phosphate (R00772, EC 5.3.1.8). Catalysed by mannose-6-phosphate isomerase: SPSK_09236.
D-Fructose => D-Fructose 6-phosphate. ATP + D-Fructose <=> ADP + D-Fructose 6-phosphate (R00760, EC 2.7.1.1). Catalysed by hexokinase: SPSK_08897, SPSK_08921, SPSK_05149, SPSK_08793.
D-Fructose 6-phosphate => D-Fructose 1,6-bisphosphate. ATP + D-Fructose 6-phosphate <=> ADP + D-Fructose 1,6-bisphosphate (R00756, EC 2.7.1.11). Catalysed by 6-phosphofructokinase 1: SPSK_05960.
D-Fructose 1,6-bisphosphate => D-Fructose 6-phosphate. D-Fructose 1,6-bisphosphate + H2O <=> D-Fructose 6-phosphate + Orthophosphate (R00762, EC 3.1.3.11). Catalysed by fructose-1,6-bisphosphatase I: SPSK_04368.
D-Fructose 1,6-bisphosphate <=> D-Glyceraldehyde 3-phosphate. D-Fructose 1,6-bisphosphate <=> Glycerone phosphate + D-Glyceraldehyde 3-phosphate (R01068, EC 4.1.2.13). Catalysed by fructose-bisphosphate aldolase, class II: SPSK_07851, SPSK_05365, SPSK_06486.
D-Glyceraldehyde 3-phosphate <=> Glycerone phosphate (R01015, EC 5.3.1.1). Catalysed by triosephosphate isomerase (TIM): SPSK_05531.
D-Fructose 6-phosphate => beta-D-Fructose 2,6-bisphosphate. ATP + D-Fructose 6-phosphate <=> ADP + beta-D-Fructose 2,6-bisphosphate (R13202, EC 2.7.1.105). Catalysed by 6-phosphofructo-2-kinase: SPSK_08612.
beta-D-Fructose 2,6-bisphosphate => D-Fructose 6-phosphate. beta-D-Fructose 2,6-bisphosphate + H2O <=> D-Fructose 6-phosphate + Orthophosphate (R00763, EC 3.1.3.46). Catalysed by 6-phosphofructo-2-kinase / fructose-2,6-biphosphatase 2: SPSK_09201; 6-phosphofructo-2-kinase / fructose-2,6-biphosphatase 4: SPSK_04981.
D-Fructose => D-Fructose 1-phosphate. ATP + D-Fructose <=> ADP + D-Fructose 1-phosphate (R00866, EC 2.7.1.3). Catalysed by ketohexokinase: SPSK_10998.
D-Fructose 1-phosphate <=> Glycerone phosphate + D-Glyceraldehyde (R02568, EC 4.1.2.13). Catalysed by fructose-bisphosphate aldolase, class II: SPSK_07851, SPSK_05365, SPSK_06486.
1,4-beta-D-Mannan => D-Mannose. 1,4-beta-D-Mannan + (n-1) H2O <=> n D-Mannose (R01332, EC 3.2.1.78). Catalysed by mannan endo-1,4-beta-mannosidase: SPSK_09198, SPSK_05288.
L-Rhamnofuranose => L-Rhamnono-1,4-lactone. L-Rhamnofuranose + NAD+ <=> L-Rhamnono-1,4-lactone + NADH + H+ (R03942, EC 1.1.1.173). Catalysed by L-rhamnose 1-dehydrogenase: SPSK_02647.
L-Rhamnono-1,4-lactone => L-Rhamnonate. L-Rhamnono-1,4-lactone + H2O <=> L-Rhamnonate (R03772, EC 3.1.1.65). Catalysed by L-rhamnono-1,4-lactonase: SPSK_04363.
L-Rhamnonate => 2-Dehydro-3-deoxy-L-rhamnonate. L-Rhamnonate <=> 2-Dehydro-3-deoxy-L-rhamnonate + H2O (R03774, EC 4.2.1.90). Catalysed by L-rhamnonate dehydratase: SPSK_02473.
D-Sorbitol <=> D-Fructose. D-Sorbitol + NAD+ <=> D-Fructose + NADH + H+ (R00875, EC 1.1.1.14). Catalysed by L-iditol 2-dehydrogenase: SPSK_00513, SPSK_07668.
D-Allose 6-phosphate <=> D-Allulose 6-phosphate (R09030, EC 5.3.1.6). Catalysed by ribose 5-phosphate isomerase B: SPSK_08017.
L-Sorbose => D-Sorbitol. D-Sorbitol + NADP+ <=> L-Sorbose + NADPH + H+ (R07346, EC 1.1.1.289). Catalysed by sorbose reductase: SPSK_07897.
L-Rhamnose => L-Rhamnono-1,4-lactone. L-Rhamnose + NADP+ <=> L-Rhamnono-1,4-lactone + NADPH + H+ (R10788, EC 1.1.1.377, 1.1.1.378). Catalysed by L-rhamnose 1-dehydrogenase: SPSK_02647.
L-Rhamnose => L-Rhamnono-1,4-lactone. L-Rhamnose + NAD+ <=> L-Rhamnono-1,4-lactone + NADH + H+ (R10995, EC 1.1.1.378). Catalysed by L-rhamnose 1-dehydrogenase: SPSK_02647.
D-Mannitol 1-phosphate <=> D-Fructose 6-phosphate. D-Mannitol 1-phosphate + NAD+ <=> D-Fructose 6-phosphate + NADH + H+ (R00758, EC 1.1.1.17). Catalysed by mannitol-1-phosphate 5-dehydrogenase: SPSK_03429.
Mannitol <=> D-Fructose. Mannitol + NAD+ <=> D-Fructose + NADH + H+ (R00868, EC 1.1.1.67). Catalysed by mannitol 2-dehydrogenase: SPSK_04249.

This pathway is Fructose and mannose metabolism - Sporothrix schenckii.
KEGG pathway ssck00051
Class: Metabolism > Carbohydrate metabolism

Modules complete in this genome:
GDP-Man biosynthesis, Man => GDP-Man (M01015)
GDP-Man biosynthesis, Fru-6P => GDP-Man (M01000)
